Organism: Setaria viridis
Source: MapMan bin assignment (PLAZA 5.0)

Genes assigned to this bin (1):
- LOC117857500 (vacuolar protein sorting-associated protein 36)

MapMan bin: Vesicle trafficking > endocytic trafficking > ESCRT-mediated sorting > ESCRT-II complex > component VPS36
Identifier: 22.4.1.2.3
Parent bin: Vesicle trafficking > endocytic trafficking > ESCRT-mediated sorting > ESCRT-II complex
